# Inositol phosphate metabolism - Halococcoides cellulosivorans
KEGG pathway harc00562
Organism: Halococcoides cellulosivorans (Prokaryotes > Archaea > Methanobacteriota > Halococcoides)
Projected from a reference pathway through KEGG orthologs, so not all of it need apply to this organism.
Class: Metabolism > Carbohydrate metabolism

Reactions:
1D-myo-Inositol 3-phosphate => myo-Inositol. 1D-myo-Inositol 3-phosphate + H2O <=> myo-Inositol + Orthophosphate (R01187, EC 3.1.3.25). Catalysed by myo-inositol-1(or 4)-monophosphatase: HARCEL1_05630, HARCEL1_07800.
Inositol 1-phosphate => myo-Inositol. Inositol 1-phosphate + H2O <=> myo-Inositol + Orthophosphate (R01185, EC 3.1.3.25). Catalysed by myo-inositol-1(or 4)-monophosphatase: HARCEL1_05630, HARCEL1_07800.
Glycerone phosphate => D-Glyceraldehyde 3-phosphate. D-Glyceraldehyde 3-phosphate <=> Glycerone phosphate (R01015, EC 5.3.1.1). Catalysed by triosephosphate isomerase (TIM): tpiA (HARCEL1_06165).
myo-Inositol 4-phosphate => myo-Inositol. myo-Inositol 4-phosphate + H2O <=> myo-Inositol + Orthophosphate (R01186, EC 3.1.3.25). Catalysed by myo-inositol-1(or 4)-monophosphatase: HARCEL1_05630, HARCEL1_07800.
